# ZIC2
Organism: Homo sapiens

Predicted complexes listed under this subunit:
ZIC2, NAGK [hu.MAP3]
XIRP2, ZIC2, PDE3A [hu.MAP3]